Lactobacillus otakiensis DSM 19908 = JCM 15040 (Tjmoutinho/Lactobacillus): Geraniol degradation
Organism: Lentilactobacillus otakiensis DSM 19908 = JCM 15040
4 reactions and 4 genes.
The model file names no subsystems; reactions are grouped by the subsystem or pathway that their identifiers have in BiGG, VMH, KEGG or MetaCyc, so a group may be only a fragment of its pathway.

reaction | equation | compartment | EC | gene rule | PMID
rxn07875_c: rxn07875 | H2O + NAD + Geranial <=> NADH + 2 H+ + Geranic acid | cytosol | 1.2.1.-, 1.2.1.86 | 1423780_._4_._peg_._2279 | -
rxn07876_c: rxn07876 | H2O + NAD + (R)-(+)-Citronellal <=> NADH + 2 H+ + Citronellate | cytosol | 1.2.1.- | 1423780_._4_._peg_._2279 | -
rxn07885_c: rxn07885 | H2O + NAD + (S)-(-)-Citronellal <=> NADH + 2 H+ + Citronellate | cytosol | 1.2.1.- | 1423780_._4_._peg_._2279 | -
rxn07883_c: 3-hydroxy-5-methylhex-4-enoyl-CoA:NAD+ oxidoreductase | NAD + 3-Hydroxy-5-methylhex-4-enoyl-CoA <=> NADH + H+ + 5-Methyl-3-oxo-4-hexenoyl-CoA | cytosol | 1.1.1.35 | 1423780_._4_._peg_._1850 or 1423780_._4_._peg_._2312 or 1423780_._4_._peg_._85 | -